Cyanoamino acid metabolism - Homoserinimonas hongtaonis
KEGG pathway salc00460
Organism: Homoserinimonas hongtaonis (Prokaryotes > Bacteria > Actinomycetota > Homoserinimonas)
Projected from a reference pathway through KEGG orthologs, so not all of it need apply to this organism.
Class: Metabolism > Metabolism of other amino acids

Reactions:
L-Asparagine => L-Aspartate. L-Asparagine + H2O <=> L-Aspartate + Ammonia (R00485, EC 3.5.1.1). Catalysed by L-asparaginase: C2138_05410, C2138_13005, C2138_11305.
Dhurrin => (S)-4-Hydroxymandelonitrile. Dhurrin + H2O <=> (S)-4-Hydroxymandelonitrile + beta-D-Glucose (R10035, EC 3.2.1.21). Catalysed by beta-glucosidase: C2138_00390, C2138_10460.
Glycine <=> L-Serine. 5,10-Methylenetetrahydrofolate + Glycine + H2O <=> Tetrahydrofolate + L-Serine (R00945, EC 2.1.2.1). Catalysed by glycine hydroxymethyltransferase: C2138_01405.
Prunasin => Mandelonitrile. Prunasin + H2O <=> Mandelonitrile + D-Glucose (R02558, EC 3.2.1.21). Catalysed by beta-glucosidase: C2138_00390, C2138_10460.
Amygdalin => Prunasin. Prunasin + D-Glucose <=> Amygdalin + H2O (R02985, EC 3.2.1.21). Catalysed by beta-glucosidase: C2138_00390, C2138_10460.
Lotaustralin => (2R)-2-Hydroxy-2-methylbutanenitrile. Lotaustralin + H2O <=> (2R)-2-Hydroxy-2-methylbutanenitrile + beta-D-Glucose (R10039, EC 3.2.1.21). Catalysed by beta-glucosidase: C2138_00390, C2138_10460.
Linamarin => Acetone cyanohydrin. Linamarin + H2O <=> Acetone cyanohydrin + beta-D-Glucose (R10040, EC 3.2.1.21). Catalysed by beta-glucosidase: C2138_00390, C2138_10460.
